One subsystem of EMBL GEMs Mycobacterium tusciae DSM 44153, a genome-scale metabolic model of Mycobacterium tusciae DSM 44153: 4 reactions and 10 genes.
The model file names no subsystems; reactions are grouped by the subsystem or pathway that their identifiers have in BiGG, VMH, KEGG or MetaCyc, so a group may be only a fragment of its pathway.

1. Glutamine synthetase, EC 6.3.1.2
   ATP + L-Glutamate + Ammonium → ADP + L-Glutamine + H+ + Phosphate  (cytosol)
   Genes: WP_083125500.1 or WP_083126314.1 or (WP_083125418.1 and WP_083125423.1 and WP_083127516.1 and WP_083128400.1)

2. Glutamate synthase (NADPH), EC 1.4.1.13
   2-Oxoglutarate + L-Glutamine + H+ + Nicotinamide adenine dinucleotide phosphate - reduced → 2 L-Glutamate + Nicotinamide adenine dinucleotide phosphate  (cytosol)
   Genes: WP_083127721.1 and WP_083127722.1

3. Glutamate Decarboxylase, EC 4.1.1.15
   L-Glutamate + H+ → 4-Aminobutanoate + CO2  (cytosol)
   Genes: WP_083124809.1

4. Glutamate dehydrogenase  NAD, EC 1.4.1.4
   L-Glutamate + H2O + Nicotinamide adenine dinucleotide → 2-Oxoglutarate + H+ + Nicotinamide adenine dinucleotide - reduced + Ammonium  (cytosol)
   Genes: WP_083125810.1

Subsystem: Glutamate metabolism